SEC61B: predicted functional interactions
Reactome functional interaction network. Organism: Homo sapiens.

- SEC61B has a predicted functional interaction (classifier score) with ATG16L1 (0.91), ATP13A1 (0.89), COPE (0.88), EXOC5 (0.89), FAF2 (0.89), HSPA5 (0.94), LMAN2 (0.88), SEC22B (0.89), SEC62 (0.89), SEC63 (0.90), STT3B (0.92), TMED9 (0.93), UBXN8 (0.89), YIF1A (0.88).